One subsystem of EMBL GEMs Chryseobacterium soli DSM 19298, a genome-scale metabolic model of Chryseobacterium soli DSM 19298: 3 reactions and 1 gene.
The model file names no subsystems; reactions are grouped by the subsystem or pathway that their identifiers have in BiGG, VMH, KEGG or MetaCyc, so a group may be only a fragment of its pathway.

1. Mevalonate kinase  ctp, EC 2.7.1.36
   CTP + R Mevalonate -> CDP + H+ + R 5 Phosphomevalonate  (cytosol)

2. Phosphomevalonate kinase, EC 2.7.4.2
   ATP + R 5 Phosphomevalonate -> ADP + R 5 Diphosphomevalonate  (cytosol)

3. Diphosphomevalonate decarboxylase, EC 4.1.1.33
   ATP + R 5 Diphosphomevalonate -> ADP + CO2 + Isopentenyl diphosphate + Phosphate  (cytosol)
   Genes: WP_034710245.1

Subsystem: Sterol Biosynthesis